Heme O biosynthesis in Xenorhabdus poinarii G6

Class: Porphyrin-containing compound metabolism. Proteins placed by automatic annotation (unreviewed entries).

Sub-pathway: heme O from protoheme
Step 1 of 1: heme o synthase (EC 2.5.1.141). Genes: cyoE (XPG1_0453, A0A068QYS7)
  heme b + (2E,6E)-farnesyl diphosphate + H2O = Fe(II)-heme o + diphosphate [RHEA:28070]
